# Photosynthesis > calvin cycle > ribulose-1,5-bisphosphat carboxylase/oxygenase (RuBisCo) activity > RuBisCo assembly > assembly factor (RAF1)

Organism: Olea europaea
Source: MapMan bin assignment (PLAZA 5.0)

Genes assigned to this bin (1):
- Oeu029038.1

Identifier: 1.2.1.2.5
Parent bin: Photosynthesis > calvin cycle > ribulose-1,5-bisphosphat carboxylase/oxygenase (RuBisCo) activity > RuBisCo assembly
